A KEGG organism pathway
Organism: Monopterus albus (swamp eel) (Eukaryotes > Animals > Fishes > other Teleostei)
Derived from the reference map by orthology, which does not show that the pathway is active here.

[Interactions and regulation (reference wiring, genes placed by orthology)]
  sec13/sec31b/sec31a binds sec23b group (sec23b, sec23a, sec24b, sec24c, sec24d, sec24a, 109953089 [SEC24]) and sar1ab/sar1aa/sar1b.
  preb activates sar1ab/sar1aa/sar1b.
  ero1a/ero1b activates p4hb group (p4hb, pdia4, pdia6, txndc5).
  bcap31 binds the complex of ssr1 group (ssr1, ssr2, ssr3, ssr4, 109956105 [SSR1]) + sec61a1 group (sec61a1, sec61b, sec61g, 109964524 [SEC61A]).
  svip inhibits ubxn1 group (ubxn1, ubxn4, ubxn2a, ubxn6, nsfl1c) and nploc4.
  svip binds vcp/109952417 [VCP].
  ubxn1 group binds vcp/109952417 [VCP].
  nploc4 binds vcp/109952417 [VCP] and ufd1l.
  eif2ak3 activates eif2s1b by phosphorylation.
  eif2ak3 activates nfe2l2a/nfe2.
  eif2s1b activates atf4a/atf4b.
  atf4a/atf4b activates ddit3.
  ddit3 inhibits bcl2b.
  nfe2l2a/nfe2 activates ddit3.
  wfs1b/wfs1a inhibits atf6/atf6b.
  atf6/atf6b activates ddit3.
  ern2/ern1 activates traf2a/traf2b/109969783 [TRAF2] and xbp1.
  traf2a/traf2b/109969783 [TRAF2] activates map3k5/109954686 [MAP3K5].
  map3k5/109954686 [MAP3K5] activates map2k7.
  map2k7 activates mapk8a group (mapk8a, mapk8b, mapk10, mapk9).
  xbp1 activates ddit3.
  bcl2b inhibits bax/109967870 [BAX]/109973692 [BAX].
  bax/109967870 [BAX]/109973692 [BAX] activates capn1a group (capn1a, capn1, capn2l, capn8, 109971825 [CAPN1], 109973686 [CAPN1], 109960723 [CAPN2], 109971826 [CAPN2]).

[Genes]
  ost4 (109962167): dolichyl-diphosphooligosaccharide---protein glycosyltransferase subunit 4 [K00730]
  mogs (109961400): mannosyl-oligosaccharide glucosidase isoform X1 [K01228; EC 3.2.1.106]
  109954665: mannosyl-oligosaccharide 1,2-alpha-mannosidase IA-like isoform X1 [K01230; EC 3.2.1.113]
  man1a1 (109968853): mannosyl-oligosaccharide 1,2-alpha-mannosidase IA [K01230; EC 3.2.1.113]
  man1a2 (109969891): mannosyl-oligosaccharide 1,2-alpha-mannosidase IB [K01230; EC 3.2.1.113]
  capn1a (109961588): calpain-1 catalytic subunit-like isoform X1 [K01367; EC 3.4.22.52]
  capn1 (109971454): calpain-1 catalytic subunit-like [K01367; EC 3.4.22.52]
  109971825: calpain-1 catalytic subunit-like [K01367; EC 3.4.22.52]
  109973686: calpain-1 catalytic subunit-like [K01367; EC 3.4.22.52]
  ngly1 (109972158): peptide-N(4)-(N-acetyl-beta- glucosaminyl)asparagine amidase [K01456; EC 3.5.1.52]
  bax (109964251): apoptosis regulator BAX [K02159]
  109967870: apoptosis regulator BAX-like [K02159]
  109973692: apoptosis regulator BAX-like [K02159]
  bcl2b (109957760): apoptosis regulator Bcl-2-like [K02161]
  skp1 (109966791): S-phase kinase-associated protein 1 [K03094]
  traf2a (109959637): TNF receptor-associated factor 2-like isoform X1 [K03173; EC 2.3.2.27]
  traf2b (109960623): TNF receptor-associated factor 2 [K03173; EC 2.3.2.27]
  109969783: TNF receptor-associated factor 2-like [K03173; EC 2.3.2.27]
  eif2s1b (109962271): eukaryotic translation initiation factor 2 subunit 1 isoform X1 [K03237]
  109953735: heat shock 70 kDa protein 1-like [K03283]
  109967531: heat shock 70 kDa protein 1-like [K03283]
  109967559: heat shock 70 kDa protein 1 [K03283]
  hspa1b (109971588): heat shock 70 kDa protein-like [K03283]
  hsc70 (109971690): heat shock cognate 71 kDa protein-like [K03283]
  109972024: heat shock cognate 70 kDa protein [K03283]
  109972025: heat shock cognate 71 kDa protein-like [K03283]
  109973094: heat shock cognate 71 kDa protein-like [K03283]
  cul1 (109951060): cullin 1 [K03347]
  109960723: calpain-2 catalytic subunit-like [K03853; EC 3.4.22.53]
  capn2l (109971792): LOW QUALITY PROTEIN: calpain-2 catalytic subunit-like [K03853; EC 3.4.22.53]
  capn8 (109971799): LOW QUALITY PROTEIN: calpain-2 catalytic subunit-like [K03853; EC 3.4.22.53]
  109971826: calpain-2 catalytic subunit-like [K03853; EC 3.4.22.53]
  rbx1 (109952664): E3 ubiquitin-protein ligase RBX1 [K03868; EC 2.3.2.32]
  109962179: heat shock protein HSP 90-alpha 1-like [K04079]
  109962208: heat shock protein HSP 90-alpha [K04079]
  109962209: LOW QUALITY PROTEIN: heat shock protein HSP 90-alpha 1-like [K04079]
  hsp90ab1 (109962345): heat shock protein HSP 90-beta [K04079]
  atf4a (109951619): cyclic AMP-dependent transcription factor ATF-4-like [K04374]
  atf4b (109972433): cyclic AMP-dependent transcription factor ATF-4-like [K04374]
  109954686: mitogen-activated protein kinase kinase kinase 5-like isoform X1 [K04426; EC 2.7.11.25]
  map3k5 (109962300): mitogen-activated protein kinase kinase kinase 5 [K04426; EC 2.7.11.25]
  map2k7 (109966260): dual specificity mitogen-activated protein kinase kinase 7 isoform X1 [K04431; EC 2.7.12.2]
  mapk8a (109961054): mitogen-activated protein kinase 8 isoform X1 [K04440; EC 2.7.11.24]
  mapk8b (109969172): mitogen-activated protein kinase 8-like [K04440; EC 2.7.11.24]
  mapk10 (109972323): mitogen-activated protein kinase 10 [K04440; EC 2.7.11.24]
  mapk9 (109973158): mitogen-activated protein kinase 9-like isoform X1 [K04440; EC 2.7.11.24]
  ddit3 (109965745): DNA damage-inducible transcript 3 protein [K04452]
  ubqln1 (109961541): ubiquilin-1 [K04523]
  ubqln4 (109963980): ubiquilin-4 [K04523]
  ube2j2 (109956010): ubiquitin-conjugating enzyme E2 J2 isoform X1 [K04554; EC 2.3.2.23]
  ube2g2 (109970424): ubiquitin-conjugating enzyme E2 G2 [K04555; EC 2.3.2.23]
  prkn (109973015): E3 ubiquitin-protein ligase parkin isoform X1 [K04556; EC 2.3.2.31]
  ssr4 (109969825): LOW QUALITY PROTEIN: translocon-associated protein subunit delta [K04571]
  ganabb (109956843): neutral alpha-glucosidase AB isoform X1 [K05546; EC 3.2.1.207]
  nfe2l2a (109958066): nuclear factor erythroid 2-related factor 2 isoform X1 [K05638]
  nfe2 (109970748): transcription factor NF-E2 45 kDa subunit-like [K05638]
  109952462: ubiquitin-conjugating enzyme E2 D4-like isoform X1 [K06689; EC 2.3.2.23]
  ube2d4 (109954919): ubiquitin-conjugating enzyme E2 D4 [K06689; EC 2.3.2.23]
  ube2d2l (109956737): ubiquitin-conjugating enzyme E2 2-like [K06689; EC 2.3.2.23]
  ube2d2 (109957516): ubiquitin-conjugating enzyme E2 D2 isoform X1 [K06689; EC 2.3.2.23]
  109962421: ubiquitin-conjugating enzyme E2 D2-like [K06689; EC 2.3.2.23]
  109958792: LOW QUALITY PROTEIN: dolichyl-diphosphooligosaccharide--protein glycosyltransferase subunit STT3B-like [K07151; EC 2.4.99.18]
  stt3b (109963868): dolichyl-diphosphooligosaccharide--protein glycosyltransferase subunit STT3B [K07151; EC 2.4.99.18]
  stt3a (109972881): dolichyl-diphosphooligosaccharide--protein glycosyltransferase subunit STT3A [K07151; EC 2.4.99.18]
  sec61g (109963720): protein transport protein Sec61 subunit gamma [K07342]
  mbtps2 (109961574): membrane-bound transcription factor site-2 protease [K07765; EC 3.4.24.85]
  sar1ab (109961949): GTP-binding protein SAR1b-like [K07953; EC 3.6.5.-]
  sar1aa (109963053): GTP-binding protein SAR1b-like [K07953; EC 3.6.5.-]
  sar1b (109966800): GTP-binding protein SAR1b [K07953; EC 3.6.5.-]
  canx (109956727): calnexin [K08054]
  109972541: protein disulfide-isomerase A3-like isoform X1 [K08056; EC 5.3.4.1]
  pdia3 (109974895): protein disulfide-isomerase A3 [K08056; EC 5.3.4.1]
  calr3b (109955478): calreticulin-like [K08057]
  109967433: calreticulin-like [K08057]
  109972179: calreticulin-like [K08057]
  prkcsh (109966028): glucosidase 2 subunit beta [K08288]
  109966538: glucosidase 2 subunit beta-like [K08288]
  mbtps1 (109962518): membrane-bound transcription factor site-1 protease [K08653; EC 3.4.21.112]
  ern2 (109968226): serine/threonine-protein kinase/endoribonuclease IRE1-like isoform X1 [K08852; EC 2.7.11.1, 3.1.26.-]
  ern1 (109971528): serine/threonine-protein kinase/endoribonuclease IRE1 [K08852; EC 2.7.11.1, 3.1.26.-]
  eif2ak3 (109962460): eukaryotic translation initiation factor 2-alpha kinase 3 [K08860; EC 2.7.11.1]
  xbp1 (109973998): X box-binding protein 1 [K09027]
  atf6b (109952481): cyclic AMP-dependent transcription factor ATF-6 beta [K09049]
  atf6 (109964064): cyclic AMP-dependent transcription factor ATF-6 alpha [K09054]
  sec61b (109964159): protein transport protein Sec61 subunit beta [K09481]
  hspa4l (109955149): heat shock 70 kDa protein 4L isoform X1 [K09485]
  hyou1 (109972022): hypoxia up-regulated protein 1 [K09486]
  hsp90b1 (109973348): endoplasmin [K09487]
  hspa5 (109960600): 78 kDa glucose-regulated protein [K09490; EC 5.6.1.10]
  dnaja1 (109961361): dnaJ homolog subfamily A member 1-like [K09502]
  109967778: dnaJ homolog subfamily A member 2-like [K09503]
  dnaja2a (109969938): dnaJ homolog subfamily A member 2 [K09503]
  dnajb1b (109952418): dnaJ homolog subfamily B member 1 [K09507]
  dnajb1a (109966007): dnaJ homolog subfamily B member 1-like [K09507]
  dnajb2 (109964417): dnaJ homolog subfamily B member 6-like [K09508]
  dnajb11 (109971661): dnaJ homolog subfamily B member 11 [K09517]
  dnajb12a (109961933): dnaJ homolog subfamily B member 12-like [K09518]
  dnajb12b (109963007): dnaJ homolog subfamily B member 12 [K09518]
  dnajc1 (109965929): dnaJ homolog subfamily C member 1 isoform X1 [K09521]
  dnajc3a (109958084): dnaJ homolog subfamily C member 3 isoform X1 [K09523]
  109953571: dnaJ homolog subfamily C member 5-like [K09525]
  109954121: dnaJ homolog subfamily C member 5-like [K09525]
  109954357: dnaJ homolog subfamily C member 5-like [K09525]
  dnajc5ab (109965249): dnaJ homolog subfamily C member 5-like [K09525]
  dnajc5ga (109970565): dnaJ homolog subfamily C member 5G isoform X1 [K09525]
  109973372: dnaJ homolog subfamily C member 5-like isoform X1 [K09525]
  dnajc5b (109974824): dnaJ homolog subfamily C member 5B-like [K09525]
  dnajc10 (109973942): dnaJ homolog subfamily C member 10 [K09530; EC 1.8.4.-]
  sec63 (109973826): translocation protein SEC63 homolog isoform X1 [K09540]
  cryab (109959280): alpha-crystallin B chain [K09542]
  hspb6 (109971695): heat shock protein beta-6 [K09542]
  bag1 (109955361): BAG family molecular chaperone regulator 1 [K09555]
  bag2 (109961926): BAG family molecular chaperone regulator 2 [K09556]
  109952718: E3 ubiquitin-protein ligase CHIP-like [K09561; EC 2.3.2.27]
  stub1 (109963607): E3 ubiquitin-protein ligase CHIP [K09561; EC 2.3.2.27]
  hspbp1 (109958882): hsp70-binding protein 1 [K09562]
  p4hb (109956829): protein disulfide-isomerase [K09580; EC 5.3.4.1]
  pdia4 (109965562): protein disulfide-isomerase A4 [K09582; EC 5.3.4.1]
  pdia6 (109953626): protein disulfide-isomerase A6 [K09584; EC 5.3.4.1]
  lman1 (109960588): protein ERGIC-53 [K10080]
  lman2 (109956708): vesicular integral-membrane protein VIP36 isoform X1 [K10082]
  edem1 (109959022): LOW QUALITY PROTEIN: ER degradation-enhancing alpha-mannosidase-like protein 1 [K10084]
  edem2 (109968596): LOW QUALITY PROTEIN: ER degradation-enhancing alpha-mannosidase-like protein 2 [K10085]
  109963456: ER degradation-enhancing alpha-mannosidase-like protein 3 [K10086]
  edem3 (109973047): ER degradation-enhancing alpha-mannosidase-like protein 3 isoform X1 [K10086]
  os9 (109953424): protein OS-9 isoform X1 [K10088]
  fbxo2 (109956179): F-box only protein 2-like [K10099]
  109959745: ubiquitin-conjugating enzyme E2 G1-like [K10575; EC 2.3.2.23]
  ube2g1b (109965622): ubiquitin-conjugating enzyme E2 G1-like [K10575; EC 2.3.2.23]
  ube2g1a (109967052): ubiquitin-conjugating enzyme E2 G1 isoform X1 [K10575; EC 2.3.2.23]
  ube2j1 (109967388): ubiquitin-conjugating enzyme E2 J1 [K10578; EC 2.3.2.23]
  ube4b (109970059): ubiquitin conjugation factor E4 B [K10597; EC 2.3.2.27]
  syvn1 (109957488): E3 ubiquitin-protein ligase synoviolin [K10601; EC 2.3.2.27]
  amfr (109954563): E3 ubiquitin-protein ligase AMFR [K10636; EC 2.3.2.36]
  109962657: LOW QUALITY PROTEIN: E3 ubiquitin-protein ligase MARCH6-like [K10661; EC 2.3.2.27]
  marchf6 (109965528): E3 ubiquitin-protein ligase MARCH6 [K10661; EC 2.3.2.27]
  rnf185 (109951313): E3 ubiquitin-protein ligase RNF185 [K10666; EC 2.3.2.27]
  rnf5 (109958660): E3 ubiquitin-protein ligase RNF5 [K10666; EC 2.3.2.27]
  ero1a (109974781): ERO1-like protein alpha [K10950; EC 1.8.4.-]
  sec61a1 (109956207): protein transport protein Sec61 subunit alpha [K10956]
  109964524: protein transport protein Sec61 subunit alpha-like 1 [K10956]
  ero1b (109971771): ERO1-like protein beta [K10976; EC 1.8.4.-]
  derl1 (109958557): Derlin-1 [K11519]
  uggt2 (109958083): UDP-glucose:glycoprotein glucosyltransferase [K11718; EC 2.4.1.-]
  uggt1 (109968009): UDP-glucose:glycoprotein glucosyltransferase [K11718; EC 2.4.1.-]
  atxn3 (109955050): ataxin-3 [K11863; EC 3.4.22.-]
  sec62 (109955331): translocation protein SEC62 [K12275]
  rpn1 (109956273): dolichyl-diphosphooligosaccharide---protein glycosyltransferase subunit 1 (ribophorin I) [K12666]
  rpn2 (109956151): dolichyl-diphosphooligosaccharide---protein glycosyltransferase subunit 2 (ribophorin II) [K12667]
  dad1 (109962660): dolichyl-diphosphooligosaccharide---protein glycosyltransferase subunit DAD1/OST2 [K12668]
  ddost (109967139): dolichyl-diphosphooligosaccharide---protein glycosyltransferase subunit DDOST/WBP1 [K12670]
  109956105: translocon-associated protein subunit alpha-like [K13249]
  ssr1 (109972784): translocon-associated protein subunit alpha isoform X1 [K13249]
  ssr2 (109974585): translocon-associated protein subunit beta isoform X1 [K13250]
  ssr3 (109960320): translocon-associated protein subunit gamma [K13251]
  109952417: transitional endoplasmic reticulum ATPase-like [K13525]
  vcp (109956931): transitional endoplasmic reticulum ATPase [K13525]
  yod1 (109956410): ubiquitin thioesterase OTU1 [K13719; EC 3.1.2.-]
  txndc5 (109968799): thioredoxin domain-containing protein 5 isoform X1 [K13984; EC 5.3.4.1]
  derl2 (109970921): Derlin-2/3 [K13989]
  ckap4 (109959775): cytoskeleton-associated protein 4 [K13999]
  rrbp1a (109960729): ribosome-binding protein 1 [K14000]
  sil1 (109966465): nucleotide exchange factor SIL1 isoform X1 [K14001]
  preb (109952265): prolactin regulatory element-binding protein isoform X1 [K14003]
  sec13 (109952626): protein SEC13 homolog [K14004]
  sec31b (109963011): protein transport protein Sec31A-like isoform X1 [K14005]
  sec31a (109967782): protein transport protein Sec31A isoform X1 [K14005]
  sec23b (109957962): protein transport protein Sec23B [K14006]
  sec23a (109972499): protein transport protein Sec23A [K14006]
  109953089: protein transport protein Sec24C-like isoform X1 [K14007]
  sec24b (109956740): protein transport protein Sec24B-like [K14007]
  sec24c (109962928): LOW QUALITY PROTEIN: protein transport protein Sec24C-like [K14007]
  sec24d (109966542): protein transport protein Sec24D [K14007]
  sec24a (109966824): protein transport protein Sec24A [K14007]
  erlec1 (109961968): endoplasmic reticulum lectin 1 [K14008]
  bcap31 (109968615): B-cell receptor-associated protein 31 [K14009]
  tram1 (109960165): translocating chain-associated membrane protein 1 [K14010]
  109966034: translocating chain-associated membrane protein 1 [K14010]
  ubxn6 (109967006): UBX domain-containing protein 6 [K14011]
  nsfl1c (109974122): NSFL1 cofactor p47 isoform X1 [K14012]
  svip (109973452): small VCP/p97-interacting protein [K14014]
  nploc4 (109962726): LOW QUALITY PROTEIN: nuclear protein localization protein 4 homolog [K14015]
  ufd1l (109956552): ubiquitin fusion degradation protein 1 homolog [K14016]
  plaa (109973894): phospholipase A-2-activating protein [K14018]
  wfs1b (109957891): wolfamin [K14020]
  wfs1a (109958469): wolfamin [K14020]
  selenos (109973816): selenoprotein S [K14025]
  sel1l (109962265): SEL1 protein [K14026]
  herpud1 (109968435): homocysteine-responsive endoplasmic reticulum-resident ubiquitin-like domain member 1 protein [K14027]
  109957606: magnesium transporter protein 1-like [K19478]
  tusc3 (109970700): tumor suppressor candidate 3 isoform X1 [K19478]
  man1b1b (109959672): endoplasmic reticulum mannosyl-oligosaccharide 1,2-alpha-mannosidase-like [K23741; EC 3.2.1.209]
  man1b1a (109968690): endoplasmic reticulum mannosyl-oligosaccharide 1,2-alpha-mannosidase-like [K23741; EC 3.2.1.209]
  ubxn1 (109957293): UBX domain-containing protein 1/4 [K24348]
  ubxn4 (109963777): UBX domain-containing protein 1/4 [K24348]
  ubxn2a (109962140): UBX domain-containing protein 2A [K24349]
  ostc (109974266): oligosaccharyltransferase complex subunit OSTC [K26501]
  tmem258 (109971266): transmembrane protein 258 [K26502]
  krtcap2 (109964139): dolichyl-diphosphooligosaccharide--protein glycosyltransferase subunit KCP2 [K28202]

The pathway described above: Protein processing in endoplasmic reticulum - Monopterus albus (swamp eel)
KEGG pathway malb04141
Class: Genetic Information Processing > Folding, sorting and degradation
